# Lipid metabolism > sphingolipid biosynthesis > glycosylinositol phosphorylceramide (GIPC) biosynthesis > GIPC mannosyltransferase (GMT1)

Organism: Actinidia chinensis
Source: MapMan bin assignment (PLAZA 5.0)

Genes assigned to this bin (1):
- Actinidia32916

Identifier: 5.4.14.3
Parent bin: Lipid metabolism > sphingolipid biosynthesis > glycosylinositol phosphorylceramide (GIPC) biosynthesis
